modelc (27410/27410-2020-group-project-group-7_vibrio-natriegens): Xylan Metabolism
Organism: Vibrio natriegens NBRC 15636 = ATCC 14048 = DSM 759
4 reactions and 1 gene.
The model file names no subsystems; reactions are grouped by the subsystem or pathway that their identifiers have in BiGG, VMH, KEGG or MetaCyc, so a group may be only a fragment of its pathway.

reaction | equation | compartment | EC | gene rule | PMID
GLCURS1: Alpha-glucuronidase, de-branching xylan | H2O + Xylan (4 backbone units, 1 glcur side chain) <=> D-Glucuronate + Xylotetraose | cytosol | - | - | -
XYLOS1: Exo-xylosidase | 3 H2O + Xylotetraose <=> 4 D-Xylose | cytosol | - | WP_020335339.1 | -
XYLOS2: Exo-xylosidase | 2 H2O + Xylotriose <=> 3 D-Xylose | cytosol | - | WP_020335339.1 | -
XYLOS3: Exo-xylosidase | H2O + Xylobiose <=> 2 D-Xylose | cytosol | - | WP_020335339.1 | -